sucrose biosynthesis II in Minicystis rosea
Subsystem of Minicystis-rosea (paromita98/RECONSTRUCTION-OF-GENOME-SCALE-METABOLIC-MODEL), a genome-scale metabolic model of Minicystis rosea. It holds 19 reactions and 5 genes.

- Ribose 1-phosphate <=> ribose-5-phosphate in the cytosol. D-Ribose 1,5-phosphomutase (EC 5.4.2.2, 2.7.5.1), encoded by NZ_CP016211_1_10477522_10476173 or NZ_CP016211_1_7344717_7343209.
- beta-D-Glucose + ATP => H+ + ADP + beta-D-Glucose 6-phosphate in the cytosol. ATP:beta-D-glucose 6-phosphotransferase (EC 2.7.1.1, 2.7.1.2), no gene assigned.
- D-glucose-6-phosphate <=> beta-D-Glucose 6-phosphate in the cytosol. alpha-D-Glucose 6-phosphate ketol-isomerase (EC 5.3.1.9), encoded by NZ_CP016211_1_420588_422153.
- beta-D-Glucose 6-phosphate <=> D-fructose-6-phosphate in the cytosol. beta-D-Glucose 6-phosphate ketol-isomerase (EC 5.3.1.9), encoded by NZ_CP016211_1_420588_422153.
- D-glucose-6-phosphate <=> D-fructose-6-phosphate in the cytosol. D-glucose-6-phosphate aldose-ketose-isomerase (EC 5.3.1.9), encoded by NZ_CP016211_1_420588_422153.
- Glucose-1-phosphate <=> beta-D-Glucose 6-phosphate in the cytosol. alpha-D-glucose 1,6-phosphomutase (EC 5.4.2.2, 2.7.5.1), encoded by NZ_CP016211_1_10477522_10476173 or NZ_CP016211_1_7344717_7343209.
- alpha-D-Hexose 1-phosphate <=> alpha-D-Hexose 6-phosphate in the cytosol. alpha-D-Hexose 1-phosphate 1,6-phosphomutase (EC 5.4.2.2, 2.7.5.1), encoded by NZ_CP016211_1_10477522_10476173 or NZ_CP016211_1_7344717_7343209.
- Phosphate + Starch => Glucose-1-phosphate + Amylose in the cytosol. 1,4-alpha-D-Glucan:orthophosphate alpha-D-glucosyltransferase (EC 2.4.1.1), encoded by NZ_CP016211_1_1994292_1996709.
- Glucose-1-phosphate <=> D-glucose-6-phosphate in the cytosol. alpha-D-Glucose 1-phosphate 1,6-phosphomutase (EC 5.4.2.2, 2.7.5.1), encoded by NZ_CP016211_1_10477522_10476173 or NZ_CP016211_1_7344717_7343209.
- Phosphate + branching glycogen <=> Glucose-1-phosphate + glycogen(n-1)branch in the cytosol. glycogen phosphorylase (EC 2.4.1.1), encoded by NZ_CP016211_1_1994292_1996709.
- Maltose + Amylotriose <=> D-Glucose + Maltotetraose in the cytosol. Amylomaltase (maltotriose) (EC 2.4.1.25, 2.4.1.3), encoded by NZ_CP016211_1_2639458_2640948.
- D-Glucose + ATP => H+ + ADP + D-glucose-6-phosphate in the cytosol. ATP:D-glucose 6-phosphotransferase (EC 2.7.1.1, 2.7.1.2), no gene assigned.
- Maltose + Maltotetraose <=> D-Glucose + Maltopentaose in the cytosol. Amylomaltase (maltotetraose) (EC 2.4.1.25, 2.4.1.3), encoded by NZ_CP016211_1_2639458_2640948.
- Maltose + Maltopentaose <=> D-Glucose + Maltohexaose in the cytosol. Amylomaltase (maltopentaose) (EC 2.4.1.25, 2.4.1.3), encoded by NZ_CP016211_1_2639458_2640948.
- Maltose + Maltohexaose <=> D-Glucose + Maltoheptaose in the cytosol. Amylomaltase (maltohexaose) (EC 2.4.1.25, 2.4.1.3), encoded by NZ_CP016211_1_2639458_2640948.
- Ribose 1-phosphate <=> alpha-D-Ribose 5-phosphate in the cytosol. D-Ribose 1,5-phosphomutase (EC 5.4.2.2, 2.7.5.1), encoded by NZ_CP016211_1_10477522_10476173 or NZ_CP016211_1_7344717_7343209.
- ATP + ALPHA-D-GLUCOSE => H+ + ADP + 6-O-phosphonato-alpha-D-glucopyranose in the cytosol. ATP:alpha-D-glucose 6-phosphotransferase (EC 2.7.1.1, 2.7.1.2), no gene assigned.
- 6-O-phosphonato-alpha-D-glucopyranose <=> 6-O-phosphonato-beta-D-fructofuranose in the cytosol. alpha-D-Glucose 6-phosphate ketol-isomerase (EC 5.3.1.9), encoded by NZ_CP016211_1_420588_422153.
- Phosphate + Dextrin => Glucose-1-phosphate + Amylose in the cytosol. R06185 (EC 2.4.1.1), encoded by NZ_CP016211_1_1994292_1996709.